Organism: Absicoccus porci. Proteins placed by automatic annotation (unreviewed entries).

Sub-pathway: FMN from riboflavin (ATP route)
Step 1 of 1: riboflavin kinase (EC 2.7.1.26); FAD synthase (EC 2.7.7.2). Genes: ribF (EDX97_03240, A0A3N0I3U9)
  riboflavin + ATP = FMN + ADP + H(+) [RHEA:14357]
  FMN + ATP + H(+) = FAD + diphosphate [RHEA:17237]

Pathway: FMN biosynthesis (cofactor biosynthesis) in Absicoccus porci.
